Organism: Zea mays Oh43
Source: MaizeGDB_E2P2_Oh43 E2P2 pathway table (computationally predicted pathway/genome database)

Reaction steps:
1. L-serine + acetyl-CoA => O-acetyl-L-serine + coenzyme A (EC 2.3.1.30)
   enzyme: serine O-acetyltransferase, encoded by Zm00039ab002960, Zm00039ab008410, Zm00039ab203490, Zm00039ab298960, Zm00039ab369640
2. O-acetyl-L-serine + hydrogen selenide => L-selenocysteine + acetate + H+ (EC 2.5.1.47)
   enzyme: cysteine synthase, encoded by Zm00039ab009070, Zm00039ab033210, Zm00039ab041870, Zm00039ab083700, Zm00039ab089340, Zm00039ab128350, Zm00039ab151430, Zm00039ab340990, Zm00039ab384710, Zm00039ab384820, Zm00039ab384830, Zm00039ab384840, Zm00039ab384870
3. L-selenocysteine + O-phospho-L-homoserine => phosphate + L-selenocystathionine (EC 2.5.1)
   no enzyme is linked to this step in the database
4. L-selenocystathionine + H2O => seleno-L-homocysteine + pyruvate + ammonium (EC 4.4.1.13)
   no enzyme is linked to this step in the database
5. seleno-L-homocysteine + 5-methyltetrahydropteroyl tri-L-glutamate => L-selenomethionine + tetrahydropteroyl tri-L-glutamate (EC 2.1.1.14)
   enzyme: 5-methyltetrahydropteroyltriglutamate--homocysteine S-methyltransferase, encoded by Zm00039ab033110, Zm00039ab053100, Zm00039ab223090

Genes (21): Zm00039ab002960, Zm00039ab008410, Zm00039ab203490, Zm00039ab298960, Zm00039ab369640, Zm00039ab009070, Zm00039ab033210, Zm00039ab041870, Zm00039ab083700, Zm00039ab089340, Zm00039ab128350, Zm00039ab151430, Zm00039ab340990, Zm00039ab384710, Zm00039ab384820, Zm00039ab384830, Zm00039ab384840, Zm00039ab384870, Zm00039ab033110, Zm00039ab053100, Zm00039ab223090

Pathway name: seleno-amino acid biosynthesis (plants)

Identifier: PWY-6936
Synonyms: Se-amino acid biosynthesis; L-selenocysteine and L-selenomethionine biosynthesis
Pathway class: Other Amino Acid Biosynthesis
Evidence in the reference record: computational

Summary (from the reference record of this pathway):
General Background Selenium is an essential micronutrient for animals and humans but has not yet been proven to be an essential micronutrient for land plants [PMID 11683552, 16307305]. There is evidence, however, of Chlamydomonas proteins that contains a selenocysteine residue suggesting that algal species might also require Se0 [PMID 17105189, 12110581]. The health requirement of Se0 for humans and animals can be met by crops and forage plants that contain selenocompounds. Helianthus annuus among the oilseed crops was shown to be a good source for this micronutrient [PMID 15012198]. In addition, there is evidence that certain seleno-compounds, including selenomethionine, have anti-carcinogenic properties [PMID 14748935]. Despite its importance as a micronutrient, higher concentrations of Se0 are toxic to humans, other animals, and plants largely because transporters and enzymes involved in sulfur and sulfo-compound metabolism can often erroneously substitute Se0 for sulfur and can misincorporate seleno-amino acids into proteins [PMID 21913064, 12753978, 16661781]. In general, plants take up both selenate and selenite from soil. A series of reduction steps converts selenate to selenide / hydrogen selenide and this is assimilated into the seleno-amino acids selenocysteine and selenomethionine [PMID 19309459]. In Se accumulator plants, these seleno-amino acids may be modified to create organic seleno-compounds for storage. Seasonal weeds like Silene gallica and Avena sterilis ludoviciana along with perennial weeds like Cirsium arvense employ this strategy and accumulate high amounts of Se0 [PMID 19800657]. Se accumulation can help to protect plants against attacks by prairie dogs, insects, and fungi (see refs in [PMID 21628258]). Other plants, like Arabidopsis thaliana col generate seleno-compounds as well, but rather than storing them, they transform them into less toxic volatile compounds such as dimethyl selenide (DMSe) that can then be released from the plants [PMID 10759525]. This process is also called phytovolatilization [PMID 19656903]. While these strategies directly benefit the plants that employ them, they can also be put to use for the phytoremediation of seleniferous soils that contain dangerously high amounts of Se0. Numerous insights into endogenous seleno-compound metabolism in plants have been gained through efforts to engineer plants that show improved selenium phytoremediation abilities [PMID 15005814, 19800657, 19893365, 17445958, 10759525]. About this pathway Selenocysteine formation likely parallels the cysteine biosynthetic pathway in plants, and may use many of the same enzymes.The first step in cysteine biosynthesis involes a serine acetyltransferase (SAT). While there is definite evidence of enzymes capable of producing O-acetyl-L-serine in Arabidopsis and many other plant species, these enzymes have not yet been explicitly linked to selenium metabolism in planta. In fact, when SAT activity is compared across different Astragalus species that accumulate vastly different levels of selenium, no correlation is detected [PMID 15941393]. Selenocysteine formation is likely to be catalyzed by O-acetyl-L-serine (thiol) lyase (OAS-TL) enzymes and selenocysteine production in the presence of O-acteyl-serine has been measured in a number of plants including including Pisum sativum (pea), clover, and several Astralagus species. This activity could be competitively inhibited by sulfur, and conversely, cysteine biosynthesis could be competetively inhibited by selenium, arguing that these reactions are catalyzed by the same enzymes. Direct evidence for OAS-TL-based production of selenocysteine has only been demonstrated in the bacteria Paracoccus denitrificans to date [PMID 14692], but it is likely that plant OAS-TLs catalyze this reaction, too. L-selenocystathionine production probably depends on the activity of the cystathionine synthase enzymes that play a comparable role in sulfate metabolism. Over-expression of an Arabidopsis CGS1 enzyme in Brassica juncea appears to increase flux through this pathway and leads to higher levels of volatile selenium compound production [PMID 14618405]. Evidence for activity of the next enzyme in the pathway, β-(seleno)cystathionine lyase can be detected in plant extracts from several species including selenium non-accumulators, such as spinach (see L-cystathione β-lyase / β L-selenocystathionase ), pea and Se accumulators, such as Astragalus bisulcatus. As seen for many other enzymes in this pathway, it is active with both the sulfur and selenium analogs. The final step toward selenomethionine biosynthesis could be catalyzed by at least three different types of enzymes if the proteins involved in methionine biosynthesis II also participate in selenomethionine (Se-Met) metabolism. For instance, E.coli has both cobalamin-dependent (2.1.1.13) and cobalamin-independent enzymes (2.1.1.14) that can catalyze the formation of Se-Met [PMID 11078203]. No cobalamin-independent candidates have been found in Arabidopsis. On the other hand, it does have three cobalamin-independent methionine synthases (see 2.1.14) which could also potentially accept selenohomocysteine, but their role in seleno-amino acid biosynthesis has not yet been tested [PMID 15024005]. These seleno-amino acids can be misincorporated during protein synthesis. To prevent this, selenium accumulating or hyperaccumulating plants typically transform them into non-coding seleno-amino acids, such as Se-methylselenocysteine or other related compounds. Non-accumulating plants employ a different strategy and further metabolize these seleno-amino acids into the production of volatile compounds that can be released into the atmosphere [PMID 16307305].
